Organism: Anacardium occidentale
Source: CashewCyc enzyme list, placed on PMN pathways by enzyme name (computationally predicted pathway/genome database)

Reaction steps:
1. acetyl-CoA + spermine => N1-acetylspermine + coenzyme A + H+ (EC 2.3.1.57)
   no enzyme is linked to this step in the database
2. N1-acetylspermine + dioxygen + H2O => spermidine + 3-acetamidopropanal + hydrogen peroxide (EC 1.5.3.13)
   no enzyme is linked to this step in the database
3. spermine + dioxygen + H2O => spermidine + 3-aminopropanal + hydrogen peroxide (EC 1.5.3.17, 1.5.3.16)
   enzyme: spermine oxidase, encoded by Anaoc.0010s1286, Anaoc.0020s0608, Anaoc.0009s0122, Anaoc.0009s0130, Anaoc.0009s0270, Anaoc.0003s0081, Anaoc.0002s0880, Anaoc.0002s1326, Anaoc.0006s1220, Anaoc.0012s0890, Anaoc.0006s1221, Anaoc.0011s0607, Anaoc.0019s0571, Anaoc.0016s0641, Anaoc.0975s0007, Anaoc.0013s0749
4. acetyl-CoA + spermidine => N1-acetylspermidine + H+ + coenzyme A (EC 2.3.1.57)
   enzyme: diamine N-acetyltransferase, encoded by Anaoc.0008s0433, Anaoc.0008s0432, Anaoc.0008s0434
   follows step 2
5. N1-acetylspermidine + dioxygen + H2O => putrescine + 3-acetamidopropanal + hydrogen peroxide (EC 1.5.3.13, 1.5.3.17)
   enzyme: N1-acetylspermidine oxidase, encoded by Anaoc.0010s1286, Anaoc.0020s0608, Anaoc.0009s0122, Anaoc.0009s0130, Anaoc.0009s0270, Anaoc.0003s0081, Anaoc.0002s0880, Anaoc.0002s1326, Anaoc.0006s1220, Anaoc.0012s0890, Anaoc.0006s1221, Anaoc.0011s0607, Anaoc.0019s0571, Anaoc.0016s0641, Anaoc.0975s0007, Anaoc.0013s0749

Genes (19): Anaoc.0010s1286, Anaoc.0020s0608, Anaoc.0009s0122, Anaoc.0009s0130, Anaoc.0009s0270, Anaoc.0003s0081, Anaoc.0002s0880, Anaoc.0002s1326, Anaoc.0006s1220, Anaoc.0012s0890, Anaoc.0006s1221, Anaoc.0011s0607, Anaoc.0019s0571, Anaoc.0016s0641, Anaoc.0975s0007, Anaoc.0013s0749, Anaoc.0008s0433, Anaoc.0008s0432, Anaoc.0008s0434

Pathway name: spermine and spermidine degradation I

Identifier: PWY-6117
Synonyms: polyamine degradation I
Pathway class: Spermine and Spermidine Degradation
Expected taxonomic range: Opisthokonta; Apicomplexa
References: PMID 13678416, 16756494, 15221502, 17371265

Summary (from the reference record of this pathway):
General Background Polyamines such as spermine and spermidine are required for normal cellular function through their interaction with cellular macromolecules. They are critical regulators of cell growth, differentiation and death. Their metabolism is complex and many mechanisms regulate their levels to maintain polyamine homeostasis, including transcriptional, translational and post-translational regulation. Polyamine research has been of particular interest in the development of drugs to treat parasitic infections and cancer. Polyamines are found in all forms of life with the exception of the Methanobacteriales and Halobacteriales orders of archaea. In eukaryotic cells, the three polyamines spermine, spermidine and putrescine are biosynthesized from L-arginine (via L-ornithine) and L-methionine (see pathways spermine biosynthesis, spermidine biosynthesis I and putrescine biosynthesis III). Their degradation has been described as a retroconversion (or counter-conversion) of the biosynthetic process. Reviewed in [PMID 13678416] and [PMID 16756494]. Also see putrescine degradation III. About This Pathway In mammalian cells, the main mechanism for spermine and spermidine degradation involves the use of acetyl-CoA to convert them to N1-acetylated derivatives in the cytosol (a rate-limiting, or regulatory step) controlled by the inducible enzyme spermidine/spermine N1-acetyltransferase. This is followed by oxidation of the N1-acetylated derivatives in perosxisomes by a peroxisomal polyamine oxidase that has a preference for acetylated substrates. In addition, a cytosolic spermine oxidase degrades spermine to spermidine. The 3-aminopropanal formed in this reaction is an intermediate in β-alanine biosynthesis (see β-alanine biosynthesis I and β-alanine biosynthesis). The metabolic fate of 3-acetamidopropanal is unclear, although it may be metabolized within peroxisomes by aldehyde and alcohol dehydrogenases and may give rise to β-alanine via EC 3.5.1.21 (reviewed in [PMID 15221502]). Hydrogen peroxide may be degraded by peroxisomal catalase. In addition to their retroconversion to spermidine or putrescine, the N1-acetylated derivatives are also be exported from normal cells into the extracellular environment, as is putrescine. However, they are found in high concentration inside cancer cells, which links altered polyamine metabolism with carcinogenesis. This is an active field of research. The direct conversion of spermine to spermidine without acetylation, via spermine oxidase, is a more recent discovery and its significance to polyamine metabolism is under investigation. Reviewed in [PMID 13678416, 16756494] and [PMID 17371265].
